# Protein processing in endoplasmic reticulum - Myotis davidii (David's myotis)
KEGG pathway myd04141
Organism: Myotis davidii (David's myotis) (Eukaryotes > Animals > Mammals > Chiroptera)
Derived from the reference map by orthology, which does not show that the pathway is active here.
Class: Genetic Information Processing > Folding, sorting and degradation

The endoplasmic reticulum (ER) is a subcellular organelle where proteins are folded with the help of lumenal chaperones. Newly synthesized peptides enter the ER via the sec61 pore and are glycosylated. Correctly folded proteins are packaged into transport vesicles that shuttle them to the Golgi complex. Misfolded proteins are retained within the ER lumen in complex with molecular chaperones. Proteins that are terminally misfolded bind to BiP and are directed toward degradation through the proteasome in a process called ER-associated degradation (ERAD). Accumulation of misfolded proteins in the ER causes ER stress and activates a signaling pathway called the unfolded protein response (UPR). In certain severe situations, however, the protective mechanisms activated by the UPR are not sufficient to restore normal ER function and cells die by apoptosis.

## Interactions and regulation (reference wiring, genes placed by orthology)
  Key: -> activation, -| inhibition, => induced expression, =| repressed expression, --- binding, -+- dissociation, ..> indirect effect, -/- lost interaction, ... state change.
  SEC13/SEC31B/SEC31A --- SEC23A group (SEC23A, SEC23B, SEC24B, SEC24A, SEC24D, SEC24C); SAR1B/SAR1A
  PREB -> SAR1B/SAR1A
  ERO1A/ERO1B -> P4HB group (P4HB, PDIA4, PDIA6, ERP29, TXNDC5)
  BCAP31 --- the complex of SSR1 group (SSR1, SSR2, SSR3, SSR4) + SEC61A2 group (SEC61A2, SEC61A1, SEC61B, SEC61G)
  UBXN1 group (UBXN1, UBXN4, UBXN2A, UBXN6, UBXN8, NSFL1C) --- VCP
  NPLOC4 --- VCP; UFD1
  NFE2L2 -> DDIT3
  DDIT3 -| BCL2
  WFS1 -| ATF6/ATF6B
  ATF6/ATF6B -> DDIT3
  ERN1 -> TRAF2; XBP1
  TRAF2 -> MAP3K5
  MAP3K5 -> MAP2K7
  MAP2K7 -> MAPK8/MAPK9/102775351 [JNK]
  XBP1 -> DDIT3
  BCL2 -| BAX/BAK1
  BAX/BAK1 -> CAPN1/CAPN2
  CAPN1/CAPN2 -> 102773959 [CASP12]
  PPP1R15A -| EIF2S1 (dephosphorylation)
  EIF2S1 -> ATF4
  ATF4 -> DDIT3; PPP1R15A

## Genes
  ERO1A (102751279): endoplasmic reticulum oxidoreductase 1 alpha [K10950; EC 1.8.4.-]
  DNAJC1 (102751699): DnaJ heat shock protein family (Hsp40) member C1 [K09521]
  PDIA4 (102751774): protein disulfide isomerase family A member 4 [K09582; EC 5.3.4.1]
  HSP90B1 (102751824): heat shock protein 90 beta family member 1 [K09487]
  CALR (102752004): calreticulin [K08057]
  ATXN3 (102752216): ataxin 3 [K11863; EC 3.4.22.-]
  RAD23A (102752287): RAD23 homolog A, nucleotide excision repair protein [K10839]
  ERLEC1 (102752454): endoplasmic reticulum lectin 1 [K14008]
  SEC63 (102752819): SEC63 homolog, protein translocation regulator [K09540]
  UBXN1 (102752884): UBX domain protein 1 [K24348]
  RNF185 (102752945): ring finger protein 185 [K10666; EC 2.3.2.27]
  EDEM3 (102753346): ER degradation enhancing alpha-mannosidase like protein 3 [K10086]
  RAD23B (102753705): RAD23 homolog B, nucleotide excision repair protein [K10839]
  UBE2D2 (102753715): ubiquitin conjugating enzyme E2 D2 [K06689; EC 2.3.2.23]
  STT3B (102753759): STT3B, catalytic subunit of the oligosaccharyltransferase complex [K07151; EC 2.4.99.18]
  PREB (102753887): prolactin regulatory element binding [K14003]
  SEC24B (102754081): SEC24 homolog B, COPII coat complex component [K14007]
  UBQLN1 (102754410): ubiquilin 1 [K04523]
  EDEM1 (102754733): ER degradation enhancing alpha-mannosidase like protein 1 [K10084]
  DERL2 (102754839): derlin 2 [K13989]
  SEC24A (102754941): SEC24 homolog A, COPII coat complex component [K14007]
  SEC61A2 (102755050): Sec61 translocon alpha 2 subunit [K10956]
  SAR1B (102755215): secretion associated Ras related GTPase 1B [K07953; EC 3.6.5.-]
  DNAJC5 (102755484): DnaJ heat shock protein family (Hsp40) member C5 [K09525]
  ATF6 (102755559): activating transcription factor 6 [K09054]
  UFD1 (102755860): ubiquitin fusion degradation 1 like (yeast) [K14016]
  TXNDC5 (102756380): thioredoxin domain containing 5 [K13984; EC 5.3.4.1]
  HYOU1 (102756456): hypoxia up-regulated 1 [K09486]
  SKP1 (102756513): S-phase kinase associated protein 1 [K03094]
  BAG2 (102756536): BCL2 associated athanogene 2 [K09556]
  NPLOC4 (102756607): NPL4 homolog, ubiquitin recognition factor [K14015]
  SSR3 (102757459): signal sequence receptor subunit 3 [K13251]
  NFE2L2 (102757699): nuclear factor, erythroid 2 like 2 [K05638]
  PRKN (102757960): parkin RBR E3 ubiquitin protein ligase [K04556; EC 2.3.2.31]
  SIL1 (102758126): SIL1 nucleotide exchange factor [K14001]
  ERP29 (102758196): endoplasmic reticulum protein 29 [K09586]
  SEL1L2 (102758345): SEL1L2 ERAD E3 ligase adaptor subunit [K14026]
  P4HB (102758585): prolyl 4-hydroxylase subunit beta [K09580; EC 5.3.4.1]
  SEC31B (102758883): SEC31 homolog B, COPII coat complex component [K14005]
  UBE2G1 (102758914): ubiquitin conjugating enzyme E2 G1 [K10575; EC 2.3.2.23]
  LMAN2 (102758920): lectin, mannose binding 2 [K10082]
  BAG1 (102759078): BCL2 associated athanogene 1 [K09555]
  OS9 (102759264): OS9, endoplasmic reticulum lectin [K10088]
  DERL1 (102759314): derlin 1 [K11519]
  HSP90AA1 (102759595): heat shock protein 90 alpha family class A member 1 [K04079]
  DNAJA1 (102759639): DnaJ heat shock protein family (Hsp40) member A1 [K09502]
  UBE2G2 (102759738): ubiquitin conjugating enzyme E2 G2 [K04555; EC 2.3.2.23]
  MBTPS2 (102759985): membrane bound transcription factor peptidase, site 2 [K07765; EC 3.4.24.85]
  RRBP1 (102760019): ribosome binding protein 1 [K14000]
  RBX1 (102760790): ring-box 1 [K03868; EC 2.3.2.32]
  PPP1R15A (102760852): protein phosphatase 1 regulatory subunit 15A [K14019]
  MAP2K7 (102760954): mitogen-activated protein kinase kinase 7 [K04431; EC 2.7.12.2]
  UBXN2A (102761042): UBX domain protein 2A [K24349]
  HSPBP1 (102761057): HSPA (Hsp70) binding protein 1 [K09562]
  DNAJC5B (102761227): DnaJ heat shock protein family (Hsp40) member C5 beta [K09525]
  NSFL1C (102761276): NSFL1 cofactor [K14012]
  KRTCAP2 (102761459): keratinocyte associated protein 2 [K28202]
  UBE2J2 (102761527): ubiquitin conjugating enzyme E2 J2 [K04554; EC 2.3.2.23]
  BAX (102761803): BCL2 associated X, apoptosis regulator [K02159]
  UBXN6 (102762009): UBX domain protein 6 [K14011]
  UBXN4 (102762083): UBX domain protein 4 [K24348]
  PRKCSH (102762171): protein kinase C substrate 80K-H [K08288]
  BCAP31 (102762269): B-cell receptor-associated protein 31 [K14009]
  TMEM258 (102762397): transmembrane protein 258 [K26502]
  EDEM2 (102762548): ER degradation enhancing alpha-mannosidase like protein 2 [K10085]
  SEC61G (102763022): Sec61 translocon gamma subunit [K07342]
  ATF4 (102763654): activating transcription factor 4 [K04374]
  102763723: peptide-N4-(N-acetyl-beta-glucosaminyl)asparagine amidase [K01456; EC 3.5.1.52]
  MAN1C1 (102763868): mannosidase alpha class 1C member 1 [K01230; EC 3.2.1.113]
  DDIT3 (102764039): DNA damage inducible transcript 3 [K04452]
  ERO1B (102764352): endoplasmic reticulum oxidoreductase 1 beta [K10976; EC 1.8.4.-]
  FBXO2 (102764371): F-box protein 2 [K10099]
  MAPK8 (102764416): mitogen-activated protein kinase 8 [K04440; EC 2.7.11.24]
  HSPA1L (102764580): heat shock 70 kDa protein 1-like [K03283]
  GANAB (102764765): glucosidase II alpha subunit [K05546; EC 3.2.1.207]
  HSPA5 (102764844): heat shock protein family A (Hsp70) member 5 [K09490; EC 5.6.1.10]
  102764862: heat shock 70 kDa protein 1-like [K03283]
  MAN1A1 (102764904): mannosidase alpha class 1A member 1 [K01230; EC 3.2.1.113]
  BAK1 (102764949): BCL2 antagonist/killer 1 [K14021]
  DDOST (102765003): dolichyl-diphosphooligosaccharide--protein glycosyltransferase non-catalytic subunit [K12670]
  HERPUD1 (102765053): homocysteine inducible ER protein with ubiquitin like domain 1 [K14027]
  STT3A (102765077): STT3A, catalytic subunit of the oligosaccharyltransferase complex [K07151; EC 2.4.99.18]
  FBXO6 (102765136): F-box protein 6 [K10100]
  SEC23A (102765470): Sec23 homolog A, coat complex II component [K14006]
  UBQLN3 (102765628): ubiquilin 3 [K04523]
  SEL1L (102765673): SEL1L ERAD E3 ligase adaptor subunit [K14026]
  SEC23B (102765754): Sec23 homolog B, coat complex II component [K14006]
  CRYAB (102766063): crystallin alpha B [K09542]
  MAN1A2 (102766164): mannosidase alpha class 1A member 2 [K01230; EC 3.2.1.113]
  SEC13 (102766228): SEC13 homolog, nuclear pore and COPII coat complex component [K14004]
  OSTC (102766509): oligosaccharyltransferase complex non-catalytic subunit [K26501]
  DNAJB2 (102766528): DnaJ heat shock protein family (Hsp40) member B2 [K09508]
  LMAN1L (102766571): lectin, mannose binding 1 like [K10081]
  DNAJC5G (102766939): DnaJ heat shock protein family (Hsp40) member C5 gamma [K09525]
  SSR4 (102767117): signal sequence receptor subunit 4 [K04571]
  ATF6B (102767346): activating transcription factor 6 beta [K09049]
  UGGT2 (102767355): UDP-glucose glycoprotein glucosyltransferase 2 [K11718; EC 2.4.1.-]
  EIF2S1 (102767480): eukaryotic translation initiation factor 2 subunit alpha [K03237]
  XBP1 (102767486): X-box binding protein 1 [K09027]
  DNAJC3 (102767637): DnaJ heat shock protein family (Hsp40) member C3 [K09523]
  UBE2J1 (102767943): ubiquitin conjugating enzyme E2 J1 [K10578; EC 2.3.2.23]
  SSR1 (102768160): signal sequence receptor subunit 1 [K13249]
  SELENOS (102768176): selenoprotein S [K14025]
  AMFR (102768348): autocrine motility factor receptor [K10636; EC 2.3.2.36]
  SAR1A (102768433): secretion associated Ras related GTPase 1A [K07953; EC 3.6.5.-]
  SSR2 (102768586): signal sequence receptor subunit 2 [K13250]
  SEC62 (102768630): SEC62 homolog, preprotein translocation factor [K12275]
  RNF5 (102768669): ring finger protein 5 [K10666; EC 2.3.2.27]
  SEC61B (102768801): Sec61 translocon beta subunit [K09481]
  PDIA6 (102768821): protein disulfide isomerase family A member 6 [K09584; EC 5.3.4.1]
  UBQLN4 (102768880): ubiquilin 4 [K04523]
  RPN1 (102768909): ribophorin I [K12666]
  MAGT1 (102769356): magnesium transporter 1 [K19478]
  BCL2 (102769473): BCL2, apoptosis regulator [K02161]
  SEC24D (102769610): SEC24 homolog D, COPII coat complex component [K14007]
  CAPN2 (102769788): calpain-2 catalytic subunit [K03853; EC 3.4.22.53]
  CANX (102769852): calnexin [K08054]
  UBE2D3 (102769929): ubiquitin conjugating enzyme E2 D3 [K06689; EC 2.3.2.23]
  UGGT1 (102769938): UDP-glucose glycoprotein glucosyltransferase 1 [K11718; EC 2.4.1.-]
  DERL3 (102770197): derlin 3 [K13989]
  TUSC3 (102770218): tumor suppressor candidate 3 [K19478]
  CAPN1 (102770312): calpain 1 [K01367; EC 3.4.22.52]
  VCP (102770935): valosin containing protein [K13525]
  HSPA4L (102770956): heat shock protein family A (Hsp70) member 4 like [K09485]
  SEC61A1 (102770957): Sec61 translocon alpha 1 subunit [K10956]
  TRAM1 (102771160): translocation associated membrane protein 1 [K14010]
  MAP3K5 (102771311): mitogen-activated protein kinase kinase kinase 5 [K04426; EC 2.7.11.25]
  DAD1 (102771317): defender against cell death 1 [K12668]
  CUL1 (102771406): cullin 1 [K03347]
  HSPH1 (102771635): heat shock protein family H (Hsp110) member 1 [K09485]
  UBE4B (102771647): ubiquitination factor E4B [K10597; EC 2.3.2.27]
  DNAJC10 (102771807): DnaJ heat shock protein family (Hsp40) member C10 [K09530; EC 1.8.4.-]
  RPN2 (102771825): ribophorin II [K12667]
  SEC24C (102771912): SEC24 homolog C, COPII coat complex component [K14007]
  CRYAA (102771958): crystallin alpha A [K09541]
  DNAJB11 (102772047): DnaJ heat shock protein family (Hsp40) member B11 [K09517]
  MAPK9 (102772062): mitogen-activated protein kinase 9 [K04440; EC 2.7.11.24]
  UBXN8 (102772205): UBX domain protein 8 [K24351]
  TRAF2 (102772361): TNF receptor associated factor 2 [K03173; EC 2.3.2.27]
  102772438: heat shock cognate 71 kDa protein-like [K03283]
  CKAP4 (102772601): cytoskeleton associated protein 4 [K13999]
  MARCHF6 (102772800): membrane associated ring-CH-type finger 6 [K10661; EC 2.3.2.27]
  DNAJB12 (102773233): DnaJ heat shock protein family (Hsp40) member B12 [K09518]
  YOD1 (102773294): YOD1 deubiquitinase [K13719; EC 3.1.2.-]
  MBTPS1 (102773346): membrane bound transcription factor peptidase, site 1 [K08653; EC 3.4.21.112]
  SYVN1 (102773565): synoviolin 1 [K10601; EC 2.3.2.27]
  HSP90AB1 (102773782): heat shock protein 90 alpha family class B member 1 [K04079]
  ERN1 (102773882): endoplasmic reticulum to nucleus signaling 1 [K08852; EC 2.7.11.1, 3.1.26.-]
  102773959: caspase 12 [K04741; EC 3.4.22.-]
  UBQLN2 (102774148): ubiquilin 2 [K04523]
  DNAJA2 (102774685): DnaJ heat shock protein family (Hsp40) member A2 [K09503]
  STUB1 (102774689): STIP1 homology and U-box containing protein 1 [K09561; EC 2.3.2.27]
  WFS1 (102774692): wolframin ER transmembrane glycoprotein [K14020]
  HSPA8 (102774775): heat shock protein family A (Hsp70) member 8 [K03283]
  SEC31A (102774844): SEC31 homolog A, COPII coat complex component [K14005]
  DNAJB1 (102774990): DnaJ heat shock protein family (Hsp40) member B1 [K09507]
  UBE2D4 (102774993): ubiquitin conjugating enzyme E2 D4 (putative) [K06689; EC 2.3.2.23]
  UBE2D1 (102775019): ubiquitin conjugating enzyme E2 D1 [K06689; EC 2.3.2.23]
  102775089: ubiquitin-conjugating enzyme E2 D3 [K06689; EC 2.3.2.23]
  102775351: mitogen-activated protein kinase 10 [K04440; EC 2.7.11.24]
  MOGS (102775421): mannosyl-oligosaccharide glucosidase [K01228; EC 3.2.1.106]
  LMAN1 (102775438): lectin, mannose binding 1 [K10080]
  PLAA (102775462): phospholipase A2 activating protein [K14018]
  MAN1B1 (102775495): mannosidase alpha class 1B member 1 [K23741; EC 3.2.1.209]
  PDIA3 (102775509): protein disulfide isomerase family A member 3 [K08056; EC 5.3.4.1]

## Compounds on the reference map, across all species
Calcium cation; (Glc)3 (GlcNAc)2 (Man)9 (Asn)1; (Glc)1 (GlcNAc)2 (Man)9 (Asn)1; (GlcNAc)2 (Man)9 (Asn)1; (GlcNAc)2 (Man)5 (Asn)1; (GlcNAc)2 (Man)8 (Asn)1

## Related pathways
  N-Glycan biosynthesis; Proteasome; Protein export; Apoptosis; Type II diabetes mellitus; Alzheimer disease; Parkinson disease; Prion disease
